Oxidative phosphorylation in Streptomyces fungicidicus

Class: Energy metabolism. Proteins placed by automatic annotation (unreviewed entries).

Member: cytochrome-c oxidase (EC 7.1.1.9). Genes: ctaD (CNQ36_09600, A0A494UYM7), ctaD (CNQ36_31635, A0A494UZR9), ctaD (CNQ36_23825, A0A494V0I2), ctaD (CNQ36_20615, A0A494V163)
  4 Fe(II)-[cytochrome c] + O2 + 8 H(+)(in) = 4 Fe(III)-[cytochrome c] + 2 H2O + 4 H(+)(out) [RHEA:11436]
